Organism: Frieseomelitta varia. Proteins placed by automatic annotation (unreviewed entries).

Other members. Genes: E2986_07878 (A0A833R8B7), E2986_10370 (A0A833REB1), E2986_04848 (A0A833RF78), E2986_12035 (A0A833RI22), E2986_13386 (A0A833RK11), E2986_09115 (A0A833RMH1), E2986_07004 (A0A833RQF7), E2986_07417 (A0A833RSL3), E2986_09240 (A0A833RSM9), E2986_12013 (A0A833RUC7), E2986_06178 (A0A833RUU5), E2986_07162 (A0A833RUV1), E2986_06209 (A0A833RVK4), E2986_03067 (A0A833RVK6), E2986_05770 (A0A833RVU9), E2986_01843 (A0A833RW88), E2986_10139 (A0A833RWN0), E2986_12772 (A0A833RWZ2), E2986_13834 (A0A833RX19), E2986_07247 (A0A833RZ23), E2986_00445 (A0A833RZI6), E2986_14147 (A0A833RZJ4), E2986_11539 (A0A833S456), E2986_04074 (A0A833S5V6), E2986_00315 (A0A833S5Y1), E2986_09524 (A0A833SCE9), E2986_06103 (A0A833SE22), E2986_12690 (A0A833SIR5), E2986_13614 (A0A833SJE0), E2986_05372 (A0A833SPI5), E2986_03122 (A0A833VJD7), E2986_00763 (A0A833VPG4), E2986_08391 (A0A833VPZ4), E2986_12017 (A0A833VQE6), E2986_13270 (A0A833VRA7), E2986_02814 (A0A833VY31), E2986_08134 (A0A833VYK4), E2986_08726 (A0A833VZV9), E2986_04634 (A0A833W138), E2986_04089 (A0A833W3B4), E2986_09668 (A0A833W3L6), E2986_01278 (A0A833W6V3), E2986_02522 (A0A833W7K0), E2986_07896 (A0A833W8L9), E2986_13197 (A0A833WAQ2), E2986_00109 (A0A833WAV1), E2986_05728 (A0A833WEG3), E2986_13906 (A0A833WES8), E2986_13171 (A0A833WFY9)

Pathway: protein ubiquitination (protein modification) in Frieseomelitta varia.
